Organism: Bifidobacterium choloepi. Proteins placed by automatic annotation (unreviewed entries).

Sub-pathway: isocitrate from oxaloacetate
Step 1 of 2: citrate synthase (unknown stereospecificity) (EC 2.3.3.16); citrate (Si)-synthase (EC 2.3.3.1). Genes: F6S87_02450 (A0A6I5N6R8)
  oxaloacetate + acetyl-CoA + H2O = citrate + CoA + H(+) [RHEA:16845]
Step 2 of 2: aconitate hydratase (EC 4.2.1.3). Genes: acnA (F6S87_05790, A0A6I5MZM9)
  citrate = D-threo-isocitrate [RHEA:10336]

Sub-pathway: succinate from succinyl-CoA (ligase route)
Step 1 of 1: succinate--CoA ligase (ADP-forming) (EC 6.2.1.5); succinate--CoA ligase (GDP-forming) (EC 6.2.1.4). Genes: sucC (F6S87_00405, A0A6I5N5R5), sucD (F6S87_00410, A0A6I5NJR9)
  succinate + ATP + CoA = succinyl-CoA + ADP + phosphate [RHEA:17661]
  GTP + succinate + CoA = succinyl-CoA + GDP + phosphate [RHEA:22120]

Pathway: tricarboxylic acid cycle (carbohydrate metabolism) in Bifidobacterium choloepi.
